A KEGG organism pathway
Organism: Ictalurus punctatus (channel catfish) (Eukaryotes > Animals > Fishes > Siluriformes)
Projected from a reference pathway through KEGG orthologs, so not all of it need apply to this organism.

## Genes
- dctn1a (108260758): dynactin subunit 1a isoform X1 [K04648]
- dctn1b (108263710): dynactin subunit 1 isoform X1 [K04648]
- actb2 (100526698): actin, cytoplasmic 2 [K05692]
- actb1 (108258691): actin, cytoplasmic 1 [K05692]
- myl1 (108267032): myosin light chain 1, skeletal muscle isoform [K05738]
- tnnc1 (100528779): troponin C slow skeletal and cardiac muscles [K05865]
- tnnc1a (108275633): troponin C type 1a (slow) [K05865]
- tnnc1b (108276054): troponin C type 1b (slow) [K05865]
- 108255063: tubulin alpha-1B chain [K07374]
- 108255233: tubulin alpha-1A chain [K07374]
- 108256914: tubulin alpha-8 chain isoform X1 [K07374]
- tuba8l2 (108258562): tubulin, alpha 8 like 2 [K07374]
- tuba5 (108265838): tubulin alpha 5 isoform X2 [K07374]
- tuba8l3 (108266769): tubulin, alpha 8 like 3 [K07374]
- 108268328: tubulin alpha-1A chain isoform X1 [K07374]
- 108273468: tubulin alpha-1A chain-like [K07374]
- tuba1c (108275941): tubulin alpha-1C chain [K07374]
- 108275942: tubulin alpha-1A chain-like [K07374]
- 108275946: tubulin alpha-1A chain [K07374]
- 108278211: tubulin alpha-1A chain [K07374]
- 124628126: tubulin alpha-1A chain [K07374]
- 128628657: tubulin alpha-1C chain [K07374]
- 128628737: tubulin alpha-8 chain-like [K07374]
- 108255360: tubulin beta-4B chain-like [K07375]
- 108255957: tubulin beta-4B chain-like [K07375]
- tubb4bl (108257393): tubulin beta-4B chain [K07375]
- zgc:65894 (108258713): tubulin beta-4B chain [K07375]
- 108258863: tubulin beta-4B chain [K07375]
- tubb4ba (108260450): beta-tubulin family protein [K07375]
- 108261046: tubulin beta chain [K07375]
- 108262309: tubulin beta-4B chain-like [K07375]
- mc1r (108264056): melanocyte-stimulating hormone receptor [K07375]
- tubb2b (108265894): tubulin beta-2b chain [K07375]
- tubb5 (108266283): tubulin beta-5 chain [K07375]
- tubb2 (108268242): tubulin beta-2A chain [K07375]
- 108268620: tubulin beta chain isoform X1 [K07375]
- tubb4bb (108269062): tubulin beta-4b chain [K07375]
- 108269625: tubulin beta-4B chain [K07375]
- tubb6 (108272015): tubulin, beta 6 class V [K07375]
- tubb1 (108272651): tubulin beta-1 chain isoform X1 [K07375]
- 108277165: tubulin beta chain [K07375]
- 108278890: tubulin beta chain isoform X1 [K07375]
- myo3b (108266174): myosin-IIIb [K08834; EC 2.7.11.1]
- myo3a (108272896): myosin-IIIa isoform X2 [K08834; EC 2.7.11.1]
- tpm3 (100305075): tropomyosin alpha-3 chain isoform X2 [K09290]
- 108280389: tropomyosin alpha-4 chain isoform X3 [K09290]
- 108272528: myosin-10 isoform X2 [K10352]
- 108272530: myosin-9 [K10352]
- myh11a (108272544): myosin-11a isoform X1 [K10352]
- myh9b (108272807): myosin-9 isoform X2 [K10352]
- act2 (100528996): actin alpha sarcomeric/cardiac [K10354, K12314]
- acta1b (108263396): actin alpha 1, skeletal muscle b [K10354, K12314]
- myo1ha (108255430): unconventional myosin-Ih [K10356]
- myo1ea (108259244): unconventional myosin-Ie isoform X1 [K10356]
- myo1ca (108259767): unconventional myosin-Ic isoform X1 [K10356]
- myo1f (108264988): unconventional myosin-If [K10356]
- myo1b (108266501): unconventional myosin-Ib isoform X2 [K10356]
- myo1eb (108271151): myosin IEb [K10356]
- myo1g (108273295): unconventional myosin-Ig [K10356]
- myo1d (108274056): unconventional myosin-Id [K10356]
- myo1cb (108277898): myosin Ic, paralog b isoform X1 [K10356]
- myo5aa (108264474): unconventional myosin-Va isoform X1 [K10357]
- si:dkey-110c1.10 (108270951): unconventional myosin-Vb [K10357]
- myo5c (108275348): unconventional myosin-Vc [K10357]
- myo5ab (108275443): unconventional myosin-Va [K10357]
- myo5b (108279397): unconventional myosin-Vb isoform X1 [K10357]
- myo6b (108269576): myosin VIb isoform X1 [K10358]
- myo6a (108279910): myosin VIa isoform X1 [K10358]
- myo7aa (108263906): myosin VIIAa [K10359]
- myo7ab (108279357): unconventional myosin-VIIa [K10359]
- myo9b (108267238): unconventional myosin-IXb isoform X1 [K10360]
- myo9bl (108270880): unconventional myosin-IXb isoform X1 [K10360]
- myo9aa (108270959): unconventional myosin-IXAa isoform X1 [K10360]
- myo15aa (108257356): unconventional myosin-XV [K10361]
- myo15ab (108258396): unconventional myosin-XV [K10361]
- myo15b (108274369): unconventional myosin-XV [K10361]
- 108276812: unconventional myosin-XVIIIb isoform X3 [K10362]
- myo18aa (108276885): unconventional myosin-XVIIIa isoform X8 [K10362]
- myo18ab (108277744): unconventional myosin-XVIIIa isoform X10 [K10362]
- capza1b (108265648): F-actin-capping protein subunit alpha-1b [K10364]
- capza1a (108271791): F-actin-capping protein subunit alpha-1a [K10364]
- tnni1c (100528589): troponin I, skeletal, slow c [K10371]
- 108268501: troponin I, cardiac muscle [K10371]
- 108269051: troponin I, slow skeletal muscle [K10371]
- tnni4b.3 (108269073): troponin I4b, tandem duplicate 3 [K10371]
- 108269075: troponin I, slow skeletal muscle [K10371]
- tnni1b (108272112): troponin I type 1b (skeletal, slow) [K10371]
- tnni4a (108279438): troponin I4a [K10371]
- tnni1d (108280151): troponin I, skeletal, slow d [K10371]
- 108262799: troponin T, slow skeletal muscle [K10372]
- tnnt1 (108280528): troponin T, slow skeletal muscle isoform X2 [K10372]
- tpm1 (100528600): tropomyosin alpha-1 chain [K10373]
- 108271010: tropomyosin alpha-1 chain [K10373]
- tpm2 (108276716): tropomyosin beta chain isoform X1 [K10374]
- tpm4a (108271248): tropomyosin 4a isoform X2 [K10375]
- tpm4b (108280645): tropomyosin 4b isoform X1 [K10375]
- tubg1 (108279339): tubulin gamma-1 chain [K10389]
- tubd1 (108277708): tubulin delta chain [K10390]
- tube1 (108255118): tubulin epsilon chain isoform X1 [K10391]
- kif1ca (108260125): kinesin family member 1 [K10392]
- kif1aa (108272159): kinesin family member 1 [K10392]
- si:ch73-375g18.1 (108275686): kinesin family member 1 [K10392]
- kif1b (108276079): kinesin family member 1 [K10392]
- kif1ab (108278106): kinesin family member 1 [K10392]
- 108265193: kinesin-like protein KIF2A isoform X1 [K10393]
- 108265363: kinesin-like protein KIF2A isoform X1 [K10393]
- 108265365: kinesin-like protein KIF2A isoform X2 [K10393]
- 108265366: kinesin-like protein KIF2A isoform X1 [K10393]
- kif2c (108268307): kinesin-like protein KIF2C [K10393]
- 108276927: kinesin-like protein KIF2A isoform X1 [K10393]
- kif3a (108275126): kinesin family member 3A [K10394]
- kif4 (108278814): kinesin family member 4 [K10395]
- kif5aa (108265229): kinesin family member 5Aa isoform X1 [K10396; EC 5.6.1.3]
- kif5c (108266089): kinesin heavy chain [K10396; EC 5.6.1.3]
- kif5ab (108272124): kinesin heavy chain [K10396; EC 5.6.1.3]
- 108272700: kinesin heavy chain isoform X1 [K10396; EC 5.6.1.3]
- kif5bb (108273702): kinesin-1 heavy chain isoform X1 [K10396; EC 5.6.1.3]
- kif6 (108270189): kinesin-like protein KIF6 isoform X1 [K10397]
- kif11 (108270288): kinesin-like protein KIF11 [K10398]
- kif15 (108263075): kinesin family member 15 [K10400]
- kif18a (108259595): kinesin family member 18A [K10401]
- zgc:56231 (108267807): kinesin-like protein KIF20A isoform X1 [K10402]
- kif20ba (108269680): kinesin-like protein KIF20B isoform X2 [K10402]
- kif20bb (108274260): kinesin-like protein KIF20B isoform X1 [K10402]
- kif20a (108279363): kinesin-like protein KIF20A [K10402]
- kif22 (108274288): kinesin family member 22 [K10403]
- kif26aa (108257555): kinesin family member 26 [K10404]
- kif26bb (108257734): kinesin family member 26 [K10404]
- kif26ba (108269871): kinesin family member 26 [K10404]
- kif26ab (108270312): kinesin family member 26 [K10404]
- 108261048: carboxy-terminal kinesin 2 isoform X1 [K10405; EC 5.6.1.4]
- 108261151: carboxy-terminal kinesin 2 isoform X1 [K10405; EC 5.6.1.4]
- 108255364: kinesin family member C2/C3 [K10406]
- si:ch211-257p13.3 (108271642): kinesin family member C2/C3 [K10406]
- kifc3 (124625923): kinesin family member C2/C3 [K10406]
- klc2 (108267279): kinesin light chain 2 [K10407]
- dnah1 (108255162): dynein axonemal heavy chain 1 [K10408]
- dnah10 (108255330): dynein axonemal heavy chain 10 [K10408]
- 108260646: dynein axonemal heavy chain 7 [K10408]
- dnah6 (108260985): dynein axonemal heavy chain 6 isoform X1 [K10408]
- dnai1.2 (108279323): dynein axonemal intermediate chain 1 [K10409]
- dnal1 (100528107): dynein axonemal light chain 1 [K10411]
- dnal4b (108259448): dynein axonemal light chain 4 [K10412]
- dnal4a (108261343): dynein axonemal light chain 4 [K10412]
- dync1h1 (100304835): cytoplasmic dynein 1 heavy chain 1 isoform X1 [K10413]
- dync2h1 (108277592): cytoplasmic dynein 2 heavy chain 1 isoform X1 [K10414]
- dync1i1a (108257504): cytoplasmic dynein 1 intermediate chain 1 isoform X1 [K10415]
- dync1i2a (108266330): dynein, cytoplasmic 1, intermediate chain 2a isoform X1 [K10415]
- dync1i1 (108267831): cytoplasmic dynein 1 intermediate chain 1 isoform X1 [K10415]
- dync1i2b (108271647): dynein, cytoplasmic 1, intermediate chain 2a isoform X4 [K10415]
- dync1li1 (108257478): cytoplasmic dynein 1 light intermediate chain 1 isoform X1 [K10416]
- dync1li2 (108259220): cytoplasmic dynein 1 light intermediate chain 2 isoform X1 [K10416]
- dync2li1 (108263442): cytoplasmic dynein 2 light intermediate chain 1 [K10417]
- dynll1 (100528982): dynein light chain LC8-type [K10418]
- dynll2a (108277449): dynein light chain LC8-type [K10418]
- 108278758: dynein light chain LC8-type [K10418]
- dynlrb2 (100528883): dynein light chain roadblock-type 2 [K10419]
- dynlrb1 (108255214): dynein light chain roadblock-type 1 [K10419]
- dynlt3 (100528992): dynein light chain Tctex-type 1/3 [K10420]
- dctn2 (108271974): dynactin subunit 2 [K10424]
- dctn3 (108272622): dynactin subunit 3 [K10425]
- dctn4 (108275371): dynactin subunit 4 isoform X1 [K10426]
- dctn5 (100528201): dynactin subunit 5 [K10427]
- dctn6 (100528597): dynactin subunit 6 [K10428]
- dnai2b (108273508): dynein axonemal intermediate chain 2 [K11143]
- cenpe (108259025): centromere-associated protein E isoform X1 [K11498]
- 108275548: troponin C, skeletal muscle [K12042]
- tnnc2.2 (108276484): troponin C, skeletal muscle [K12042]
- tnni2 (100528294): troponin I fast skeletal muscle [K12043]
- tnni2a.2 (108275295): troponin I type 2a (skeletal, fast), tandem duplicate 2 isoform X1 [K12043]
- 108275296: troponin I, fast skeletal muscle [K12043]
- 108275297: troponin I, fast skeletal muscle [K12043]
- 108275298: troponin I, fast skeletal muscle [K12043]
- tnnt2d (108269070): troponin T2d, cardiac [K12045]
- tnnt2b (108272289): troponin T, cardiac muscle isoforms isoform X2 [K12045]
- tnnt2e (108279691): troponin T2e, cardiac isoform X1 [K12045]
- tnnt2c (108279737): troponin T2c, cardiac [K12045]
- tnnt3b (108259351): troponin T type 3b (skeletal, fast) isoform X1 [K12046]
- tnnt3a (108275000): troponin T type 3a (skeletal, fast) isoform X2 [K12046]
- acta2 (100304861): actin, aortic smooth muscle [K12313]
- actc2 (108257679): actin, alpha, cardiac muscle 2 [K12314]
- actc1a (108258095): actin, alpha cardiac muscle 1a [K12314]
- acta1a (108258624): actin alpha 1, skeletal muscle a [K12314]
- 108264857: actin, alpha cardiac muscle 1 [K12314]
- acte1 (108269395): beta-actin-like protein 2 [K12314]
- 108269850: actin, alpha cardiac muscle 1 [K12314]
- myo10l3 (108266321): myosin X [K12559]
- myo10l1 (108272349): myosin X [K12559]
- myo10 (108280585): myosin X [K12559]
- cmlc1 (108255383): cardiac myosin light chain-1 [K12750]
- 108259731: myosin light chain 4 [K12750]
- myl4 (108272405): myosin light chain 4 [K12750]
- zgc:163073 (108273504): myosin light chain 3 [K12750]
- myl6 (108271738): myosin light polypeptide 6 isoform X1 [K12751]
- zgc:153867 (108276089): myosin light polypeptide 6 isoform X1 [K12751]
- myl5 (100528893): myosin light chain 5 [K12753]
- myl7 (108265071): myosin regulatory light chain 2, atrial isoform [K12754]
- myl9b (100528638): myosin regulatory light polypeptide 9b [K12755]
- myl9a (108276062): myosin regulatory light polypeptide 9 [K12755]
- mlrb (100528744): myosin regulatory light chain 2b cardiac muscle isoform [K12756]
- myl10 (108276823): myosin regulatory light chain 2B, cardiac muscle isoform [K12756]
- 108267401: myosin regulatory light polypeptide 9 [K12757]
- 108267514: myosin regulatory light chain 12B [K12757]
- mylpfa (100528939): myosin regulatory light chain 11 [K12758]
- mylpfb (108274226): myosin regulatory light chain 2, skeletal muscle [K12758]
- stard9 (108270056): stAR-related lipid transfer protein 9 isoform X1 [K16491]
- hook3 (108260224): protein Hook homolog 3 isoform X1 [K16536]
- actr1b (108276883): actin related protein 1B [K16575]
- actr10 (108258169): actin-related protein 10 [K16576]
- bicdl2 (108259965): BICD family-like cargo adapter 2 [K16756]
- bicdl1 (108265085): BICD family-like cargo adapter 1 isoform X1 [K16756]
- si:ch211-235m3.5 (108280736): BICD family-like cargo adapter 1 isoform X1 [K16756]
- kif23 (124627994): kinesin-like protein KIF23 isoform X1 [K17387]
- myo16 (108266992): myosin XVI [K17481]
- myh6 (108257958): myosin-6 [K17751]
- 108261464: myosin-7 [K17751]
- 108261465: myosin-7 [K17751]
- 108271481: myosin-7 [K17751]
- 108271488: myosin-7 [K17751]
- 108280896: myosin-7 [K17751]
- kif13a (108256163): kinesin family member 13 [K17914]
- kif13bb (108257775): kinesin family member 13 [K17914]
- kif13ba (108270061): kinesin family member 13 [K17914]
- 108271188: kinesin family member 14 [K17915]
- kif16ba (108258619): kinesin family member 16B [K17916]
- kif25 (108257626): kinesin family member 25 [K18627]
- kif7 (108271280): kinesin family member 7 [K18806]
- kif3b (108276137): kinesin family member 3B [K20196]
- 108257477: kinesin family member 3C [K20197]
- kif3cb (108269547): kinesin family member 3C [K20197]
- kif17 (108255288): kinesin family member 17 [K20198]
- myo7ba (108271983): unconventional myosin-VIIb [K21868]
- myo7bb (108278105): unconventional myosin-VIIb [K21868]
- kif21b (108254809): kinesin-like protein KIF21B isoform X2 [K24185]
- kif21a (108274738): kinesin-like protein KIF21A isoform X1 [K24185]
- 108279892: kinesin-like protein KIF21A isoform X1 [K24185]
- 100304638: myosin heavy chain, fast skeletal muscle [K24220]
- 108254796: myosin heavy chain, fast skeletal muscle [K24220]
- 108254798: myosin heavy chain, fast skeletal muscle [K24220]
- 108254799: myosin heavy chain, fast skeletal muscle [K24220]
- 108254800: myosin heavy chain, fast skeletal muscle [K24220]
- 108254801: myosin heavy chain, fast skeletal muscle [K24220]
- 108259776: myosin heavy chain, fast skeletal muscle [K24220]
- 108261437: myosin heavy chain, fast skeletal muscle [K24220]
- 108261476: myosin heavy chain, fast skeletal muscle [K24220]
- 108261508: myosin heavy chain, fast skeletal muscle [K24220]
- 108261602: myosin heavy chain, fast skeletal muscle [K24220]
- 108262146: myosin heavy chain, fast skeletal muscle [K24220]
- 108270642: myosin heavy chain, fast skeletal muscle [K24220]
- myhb (108271865): myosin heavy chain, fast skeletal muscle [K24220]
- dnai3 (108275602): dynein axonemal intermediate chain 3 [K24722]
- dnai4 (108271817): dynein axonemal intermediate chain 4 [K24723]
- kifap3a (108258047): kinesin-associated protein 3 [K25388]
- kifap3b (108278253): kinesin-associated protein 3 [K25388]
- dynlt5 (108268040): dynein light chain Tctex-type 5 [K25421]
- 108260099: unconventional myosin-XIX [K25838]
- kif19 (108273461): kinesin family member 19 [K26157]

This pathway is Motor proteins - Ictalurus punctatus (channel catfish).
KEGG pathway ipu04814
Class: Cellular Processes > Cell motility
